oxygenic photosynthesis

Organism: Humulus lupulus
Source: HopCyc enzyme list, placed on PMN pathways by enzyme name (computationally predicted pathway/genome database)

Identifier: PHOTOALL-PWY
Synonyms: C3 photosynthesis
Pathway class: Photosynthesis
Sub-pathways: Calvin-Benson-Bassham cycle; photosynthesis light reactions
Linked pathways: CO2 -> CO2 input
Expected taxonomic range: Glaucocystophyceae; Haptophyceae; Rhizaria; stramenopiles; Cryptophyta; Euglenozoa; Rhodophyta; Cyanobacteriota; Viridiplantae

Summary (from the reference record of this pathway):
Photosynthesis is a process in which energy from sunlight is harvested and used to fix CO2 into carbohydrates. Photosynthesis occurrs in bacteria, algae, phytoplankton and higher plants. During photosynthesis the solar energy is trapped by light-harvesting complexes, and used to split a donor molecule, generating high potential electrons that are channeled to NADP+, forming NADPH, which can be used to reduce CO2.

In oxygenic photosynthesis the donor molecule is water, resulting in the release of molecular dioxygen. Some bacteria perform anoxygenic photosynthesis, in which different donor molecules are used for production of high potential electrons. An example are phototrophic sufur bacteria, which use sulfide, releasing molecular sulfur as a by-product.

Photosynthesis is divided into two general subprocesses: the "light reactions" and the "dark reactions". The light reactions comprise the trapping of sunlight, the production of NADPH and ATP, and the release of molecular dioxygen (see photosynthesis light reactions).

The dark reactions, better known as the Calvin-Benson-Bassham cycle, comprise of the use of NADPH and ATP to fix CO2 and produce carbohydrates.

Steps:
[photosynthesis light reactions]
1. hν [cytosol] + 2 plastoquinone + 4 H+ [out] + 2 H2O [in] => 2 plastoquinol + 4 H+ [in] + dioxygen [in] (EC 1.10.3.9; PSII-RXN)
   enzyme: photosystem II, encoded by 003450F.G12, 001221F.G60, 002262F.G22, 000846F.G6, 001254F.G11, 000075F.G41, 012009F.G1, 002373F.G18, 004343F.G11, 000016F.G5, 011852F.G1, 001373F.G5, 000324F.G29, 004381F.G5, 005691F.G5, 002211F.G12, 012033F.G1, 005691F.G4, 011740F.G1, 011994F.G3, 003025F.G11, 001375F.G17, 000352F.G13, 002113F.G6, 011280F.G4, 001703F.G2, 006949F.G7, 003256F.G13, 011949F.G1, 011392F.G4, 000433F.G29, 001375F.G21, 001078F.G8, 006404F.G9, 000383F.G23, 002373F.G19, 009114F.G1, 003370F.G1, 003157F.G24, 006977F.G1, 005756F.G6, 001164F.G5, 007826F.G5, 002121F.G2, 006306F.G16, 004381F.G4, 003334F.G16, 003521F.G12, 002391F.G17, 000720F.G25, 004343F.G12, 011147F.G2, 005282F.G2, 006917F.G6
2. a plastoquinol + 2 oxidized plastocyanin [in] + 2 H+ [out] => a plastoquinone + 4 H+ [in] + 2 reduced plastocyanin [in] (EC 7.1.1.6; PLASTOQUINOL--PLASTOCYANIN-REDUCTASE-RXN)
   enzyme: plastoquinol-plastocyanin reductase, encoded by 002277F.G15, 006404F.G7, 000788F.G11, 004119F.G11, 002834F.G1
3. hν [cytosol] + a reduced plastocyanin [in] + an oxidized ferredoxin [iron-sulfur] cluster [out] => an oxidized plastocyanin [in] + a reduced ferredoxin [iron-sulfur] cluster [out] (EC 1.97.1.12; RXN-15479)
   enzyme: photosystem I, encoded by 000282F.G9, 002552F.G14, 002530F.G31, 011852F.G3, 011703F.G1, 004595F.G18, 000838F.G4, 008164F.G9, 005617F.G6, 006623F.G14, 011392F.G3, 000889F.G13, 001254F.G13, 011852F.G2, 003309F.G39, 011147F.G1, 007175F.G1, 000946F.G17, 001254F.G15, 000838F.G5, 008999F.G3, 011703F.G2, 000838F.G7, 000708F.G10, 000548F.G31, 003215F.G31, 011392F.G2, 000823F.G38, 000533F.G20, 001161F.G16, 000316F.G14, 004381F.G3
4. NADP+ [out] + H+ [out] + 2 reduced ferredoxin [iron-sulfur] cluster [out] <=> 2 oxidized ferredoxin [iron-sulfur] cluster [out] + NADPH [out] (EC 1.18.1.2; 1.18.1.2-RXN)
   enzyme: ferredoxin-NADP+ reductase, encoded by 002603F.G43, 002603F.G44, 007537F.G3, 002721F.G29, 002603F.G33, 002721F.G42, 008978F.G2, 009356F.G8, 002603F.G27, 000029F.G66, 002603F.G26, 002721F.G25, 002721F.G27, 002603F.G35, 002603F.G37, 002603F.G38, 002603F.G6, 002603F.G34, 002603F.G36, 002721F.G28, 002603F.G12, 007537F.G5, 002721F.G36, 002603F.G18, 003247F.G41, 008978F.G4, 002721F.G30, 008978F.G7, 008978F.G5
[Calvin-Benson-Bassham cycle]
5. glycerone phosphate + D-glyceraldehyde 3-phosphate <=> β-D-fructofuranose 1,6-bisphosphate (EC 4.1.2.13; F16ALDOLASE-RXN)
   enzyme: fructose-bisphosphate aldolase, encoded by 002422F.G28, 000562F.G7, 000817F.G2, 001718F.G19, 002708F.G13, 000161F.G9, 000069F.G92, 000161F.G10, 001718F.G18, 000710F.G21
   follows step 13
6. β-D-fructofuranose 1,6-bisphosphate + H2O => β-D-fructofuranose 6-phosphate + phosphate (EC 3.1.3.11; F16BDEPHOS-RXN; location: periplasm (sensu Gram-negative Bacteria), cytosol)
   enzyme: fructose-1,6-bisphosphatase, encoded by 000008F.G154, 000673F.G15, 002052F.G2, 007084F.G2, 001491F.G24, 005687F.G13, 000112F.G45
7. β-D-fructofuranose 6-phosphate + D-glyceraldehyde 3-phosphate <=> D-erythrose 4-phosphate + D-xylulose 5-phosphate (EC 2.2.1.1; 2TRANSKETO-RXN)
   enzyme: transketolase, encoded by 002182F.G26, 003486F.G5
8. D-xylulose 5-phosphate <=> D-ribulose 5-phosphate (EC 5.1.3.1; RIBULP3EPIM-RXN)
   enzyme: ribulose-phosphate 3-epimerase, encoded by 005221F.G9, 001129F.G57
   follows step 16
9. D-ribulose 5-phosphate + ATP => H+ + D-ribulose-1,5-bisphosphate + ADP (EC 2.7.1.19; PHOSPHORIBULOKINASE-RXN)
   enzyme: phosphoribulokinase, encoded by 002004F.G1, 002558F.G1
   follows step 17
10. D-ribulose-1,5-bisphosphate + CO2 + H2O => 2 3-phospho-D-glycerate + 2 H+ (EC 4.1.1.39; RIBULOSE-BISPHOSPHATE-CARBOXYLASE-RXN)
   enzyme: ribulose bisphosphate carboxylase, encoded by 011703F.G5, 011740F.G3, 004861F.G8, 000919F.G21, 003215F.G24, 001258F.G29, 002135F.G20, 008284F.G1, 004161F.G15, 006404F.G11, 000610F.G27, 002661F.G6, 004595F.G3, 003454F.G2, 001379F.G4, 003082F.G2, 004117F.G14, 000959F.G6
11. 3-phospho-D-glycerate + ATP <=> 3-phospho-D-glyceroyl phosphate + ADP (EC 2.7.2.3; PHOSGLYPHOS-RXN)
   enzyme: phosphoglycerate kinase, encoded by 000732F.G22, 000493F.G9, 000661F.G42, 000661F.G43
12. 3-phospho-D-glyceroyl phosphate + NADPH + H+ => D-glyceraldehyde 3-phosphate + phosphate + NADP+ (EC 1.2.1.13; 1.2.1.13-RXN)
   enzyme: glyceraldehyde-3-phosphate dehydrogenase, encoded by 000623F.G55, 000574F.G12, 000076F.G61, 002328F.G22, 003346F.G4, 001714F.G16, 001329F.G48, 004166F.G6, 005984F.G7, 001074F.G9, 004935F.G2, 002397F.G3, 002848F.G5, 000849F.G22, 000623F.G54, 003381F.G11, 000737F.G26, 000136F.G51, 002893F.G2, 003635F.G6, 000960F.G8, 005516F.G8, 000960F.G27, 000037F.G74, 000038F.G60, 004928F.G1, 002480F.G2, 004935F.G5, 001891F.G15, 001324F.G5, 001262F.G31
13. D-glyceraldehyde 3-phosphate <=> glycerone phosphate (EC 5.3.1.1; TRIOSEPISOMERIZATION-RXN)
   enzyme: triose-phosphate isomerase, encoded by 001241F.G22, 002230F.G21, 003241F.G19, 003825F.G6
14. D-sedoheptulose 1,7-bisphosphate <=> glycerone phosphate + D-erythrose 4-phosphate (EC 4.1.2.13; SEDOBISALDOL-RXN)
   no enzyme is linked to this step in the database
15. H2O + D-sedoheptulose 1,7-bisphosphate => D-sedoheptulose 7-phosphate + phosphate (EC 3.1.3.37; SEDOHEPTULOSE-BISPHOSPHATASE-RXN)
   enzyme: sedoheptulose bisphosphatase, encoded by 004276F.G11, 000661F.G15
16. D-sedoheptulose 7-phosphate + D-glyceraldehyde 3-phosphate <=> D-ribose 5-phosphate + D-xylulose 5-phosphate (EC 2.2.1.1; 1TRANSKETO-RXN)
   enzyme: transketolase, encoded by 002182F.G26, 003486F.G5
17. D-ribose 5-phosphate <=> D-ribulose 5-phosphate (EC 5.3.1.6; RIB5PISOM-RXN)
   enzyme: ribose-5-phosphate isomerase, encoded by 006225F.G12, 000007F.G40, 003978F.G5, 005380F.G9, 005570F.G10

Genes (207): 003450F.G12, 001221F.G60, 002262F.G22, 000846F.G6, 001254F.G11, 000075F.G41, 012009F.G1, 002373F.G18, 004343F.G11, 000016F.G5, 011852F.G1, 001373F.G5, 000324F.G29, 004381F.G5, 005691F.G5, 002211F.G12, 012033F.G1, 005691F.G4, 011740F.G1, 011994F.G3, 003025F.G11, 001375F.G17, 000352F.G13, 002113F.G6, 011280F.G4, 001703F.G2, 006949F.G7, 003256F.G13, 011949F.G1, 011392F.G4, 000433F.G29, 001375F.G21, 001078F.G8, 006404F.G9, 000383F.G23, 002373F.G19, 009114F.G1, 003370F.G1, 003157F.G24, 006977F.G1, 005756F.G6, 001164F.G5, 007826F.G5, 002121F.G2, 006306F.G16, 004381F.G4, 003334F.G16, 003521F.G12, 002391F.G17, 000720F.G25, 004343F.G12, 011147F.G2, 005282F.G2, 006917F.G6, 002277F.G15, 006404F.G7, 000788F.G11, 004119F.G11, 002834F.G1, 000282F.G9, 002552F.G14, 002530F.G31, 011852F.G3, 011703F.G1, 004595F.G18, 000838F.G4, 008164F.G9, 005617F.G6, 006623F.G14, 011392F.G3, 000889F.G13, 001254F.G13, 011852F.G2, 003309F.G39, 011147F.G1, 007175F.G1, 000946F.G17, 001254F.G15, 000838F.G5, 008999F.G3, 011703F.G2, 000838F.G7, 000708F.G10, 000548F.G31, 003215F.G31, 011392F.G2, 000823F.G38, 000533F.G20, 001161F.G16, 000316F.G14, 004381F.G3, 002603F.G43, 002603F.G44, 007537F.G3, 002721F.G29, 002603F.G33, 002721F.G42, 008978F.G2, 009356F.G8, 002603F.G27, 000029F.G66, 002603F.G26, 002721F.G25, 002721F.G27, 002603F.G35, 002603F.G37, 002603F.G38, 002603F.G6, 002603F.G34, 002603F.G36, 002721F.G28, 002603F.G12, 007537F.G5, 002721F.G36, 002603F.G18, 003247F.G41, 008978F.G4, 002721F.G30, 008978F.G7, 008978F.G5, 002422F.G28, 000562F.G7, 000817F.G2, 001718F.G19, 002708F.G13, 000161F.G9, 000069F.G92, 000161F.G10, 001718F.G18, 000710F.G21, 000008F.G154, 000673F.G15, 002052F.G2, 007084F.G2, 001491F.G24, 005687F.G13, 000112F.G45, 002182F.G26, 003486F.G5, 005221F.G9, 001129F.G57, 002004F.G1, 002558F.G1, 011703F.G5, 011740F.G3, 004861F.G8, 000919F.G21, 003215F.G24, 001258F.G29, 002135F.G20, 008284F.G1, 004161F.G15, 006404F.G11, 000610F.G27, 002661F.G6, 004595F.G3, 003454F.G2, 001379F.G4, 003082F.G2, 004117F.G14, 000959F.G6, 000732F.G22, 000493F.G9, 000661F.G42, 000661F.G43, 000623F.G55, 000574F.G12, 000076F.G61, 002328F.G22, 003346F.G4, 001714F.G16, 001329F.G48, 004166F.G6, 005984F.G7, 001074F.G9, 004935F.G2, 002397F.G3, 002848F.G5, 000849F.G22, 000623F.G54, 003381F.G11, 000737F.G26, 000136F.G51, 002893F.G2, 003635F.G6, 000960F.G8, 005516F.G8, 000960F.G27, 000037F.G74, 000038F.G60, 004928F.G1, 002480F.G2, 004935F.G5, 001891F.G15, 001324F.G5, 001262F.G31, 001241F.G22, 002230F.G21, 003241F.G19, 003825F.G6, 004276F.G11, 000661F.G15, 006225F.G12, 000007F.G40, 003978F.G5, 005380F.G9, 005570F.G10
